Pyridoxine 5'-phosphate biosynthesis in Mangrovimicrobium sediminis

Class: Cofactor biosynthesis. Proteins placed by automatic annotation (unreviewed entries).

Sub-pathway: pyridoxine 5'-phosphate from D-erythrose 4-phosphate
Step 2 of 5: 4-phosphoerythronate dehydrogenase (EC 1.1.1.290). Genes: pdxB (E4634_04360, A0A4Z0M750)
  4-phospho-D-erythronate + NAD(+) = (R)-3-hydroxy-2-oxo-4-phosphooxybutanoate + NADH + H(+) [RHEA:18829]
Step 3 of 5: phosphoserine transaminase (EC 2.6.1.52). Genes: serC (E4634_10595, A0A4Z0M1W1)
  O-phospho-L-serine + 2-oxoglutarate = 3-phosphooxypyruvate + L-glutamate [RHEA:14329]
  4-(phosphooxy)-L-threonine + 2-oxoglutarate = (R)-3-hydroxy-2-oxo-4-phosphooxybutanoate + L-glutamate [RHEA:16573]
Step 4 of 5: 4-hydroxythreonine-4-phosphate dehydrogenase (EC 1.1.1.262). Genes: pdxA (E4634_13140, A0A4Z0LYL7)
  4-(phosphooxy)-L-threonine + NAD(+) = 3-amino-2-oxopropyl phosphate + CO2 + NADH [RHEA:32275]
Step 5 of 5: pyridoxine 5'-phosphate synthase (EC 2.6.99.2). Genes: pdxJ (E4634_10475, A0A4Z0M2F9)
  3-amino-2-oxopropyl phosphate + 1-deoxy-D-xylulose 5-phosphate = pyridoxine 5'-phosphate + phosphate + 2 H2O + H(+) [RHEA:15265]
